Organism: Adlercreutzia mucosicola. Proteins placed by automatic annotation (unreviewed entries).

Sub-pathway: glutathione from L-cysteine and L-glutamate
Step 1 of 2: glutamate--cysteine ligase (EC 6.3.2.2). Genes: GKZ27_03125 (A0A6N8JN32)
  L-cysteine + L-glutamate + ATP = gamma-L-glutamyl-L-cysteine + ADP + phosphate + H(+) [RHEA:13285]

Pathway: glutathione biosynthesis (sulfur metabolism) in Adlercreutzia mucosicola.
